L-tyrosine biosynthesis in Kluyvera genomosp. 2

Class: Amino-acid biosynthesis. Proteins placed by automatic annotation (unreviewed entries).

Sub-pathway: (4-hydroxyphenyl)pyruvate from prephenate (NAD(+) route)
Step 1 of 1: prephenate dehydrogenase (EC 1.3.1.12); chorismate mutase (EC 5.4.99.5). Genes: tyrA (C8256_16025, A0A2T2Y076)
  prephenate + NAD(+) = 3-(4-hydroxyphenyl)pyruvate + CO2 + NADH [RHEA:13869]
  chorismate = prephenate [RHEA:13897]
